Acetyl-CoA biosynthesis in Alteromonas profundi

Class: Metabolic intermediate biosynthesis. Proteins placed by automatic annotation (unreviewed entries).

Sub-pathway: acetyl-CoA from acetate
Step 1 of 2: acetate kinase (EC 2.7.2.1). Genes: ackA (GTH32_07370, A0A7X5LKI9)
  acetate + ATP = acetyl phosphate + ADP [RHEA:11352]
Step 2 of 2: phosphate acetyltransferase (EC 2.3.1.8). Genes: GTH32_07375 (A0A7X5LLR0)
  acetyl-CoA + phosphate = acetyl phosphate + CoA [RHEA:19521]
